N-acetylglutaminylglutamine amide biosynthesis

Organism: Streptococcus pneumoniae TIGR4
Source: SPNE170187Cyc 17.0 (computationally predicted pathway/genome database)

Steps:
1. 2 L-glutamine + acetyl-CoA => N-acetylglutaminylglutamine + coenzyme A + H2O + H+ (RXN-13455)
   no enzyme is linked to this step in the database
2. N-acetylglutaminylglutamine + L-glutamine => N-acetylglutaminylglutamine amide + L-glutamate (RXN-13456)
   enzyme: glutamine amidotransferase subunit PdxT, encoded by SP_1467; located in cytoplasm
   enzyme: glutamine amidotransferase, encoded by SP_1089; located in cytoplasm

Genes (2): SP_1467, SP_1089

Identifier: PWY-7054
Pathway class: Organic Solutes Biosynthesis
Evidence: computational
